UMP biosynthesis via salvage pathway in Aquipseudomonas ullengensis

Class: Pyrimidine metabolism. Proteins placed by automatic annotation (unreviewed entries).

Sub-pathway: UMP from uracil
Step 1 of 1: uracil phosphoribosyltransferase (EC 2.4.2.9). Genes: upp (H3H51_11990, A0A7W4LM75)
  UMP + diphosphate = 5-phospho-alpha-D-ribose 1-diphosphate + uracil [RHEA:13017]
